Transferases: transferring one-carbon groups (EC 2.1) in the metabolic network seed_Seed189518_1 of Leptospira interrogans serogroup Icterohaemorrhagiae serovar Lai (strain 56601)

- Carbamoyl-phosphate:L-ornithine carbamoyltransferase (rxn01019): carbamoyl phosphate + L-ornithine <=> H(+) + L-citrulline + phosphate [cytoplasm]. EC 2.1.3.3
- S-aminomethyldihydrolipoylprotein:(6S)-tetrahydrofolate aminomethyltransferase (ammonia-forming) (rxn06600): (6S)-5,6,7,8-tetrahydrofolate + S Aminomethyldihydrolipoylprotein => (6R)-5,10-methylene-5,6,7,8-tetrahydrofolate + NH4(+) + Dihydrolipolprotein [cytoplasm]. Genes: peg.361 and peg.362. EC 2.1.2.10
- 5-Methyltetrahydrofolate:L-homocysteine S-methyltransferase (rxn00693): (6S)-5,6,7,8-tetrahydrofolate + L-methionine <=> (6S)-5-methyl-5,6,7,8-tetrahydrofolate + L-homocysteine [cytoplasm]. Genes: peg.4468. EC 2.1.1.13
- S-Adenosyl-L-methionine:1-precorrin-6Y C5,15-methyltransferase (C-12-decarboxylating) (rxn03491): 2 S-adenosyl-L-homocysteine + CO2 + 3 H(+) + precorrin-8X <=> 2 S-adenosyl-L-methionine + precorrin-6B [cytoplasm]. Genes: peg.4520. EC 2.1.1.132
- Cobalt-precorrin-2 C(20)-methyltransferase (rxn04046): Cobalt-sirohydrochlorin + S-adenosyl-L-methionine <=> S-adenosyl-L-homocysteine + Co-precorrin-3 [cytoplasm]. Genes: peg.4519. EC 2.1.1.151
- R05809 (rxn04047): S-adenosyl-L-homocysteine + Co-precorrin-4 <=> S-adenosyl-L-methionine + Co-precorrin-3 [cytoplasm]. Genes: peg.4517. EC 2.1.1.131
- R07774 (rxn07588): S-adenosyl-L-homocysteine + Co-precorrin-7 <=> S-adenosyl-L-methionine + Co-precorrin-6B [cytoplasm]. Genes: peg.4520. EC 2.1.1.132
- S-adenosyl-L-methionine:precorrin-7 C15-methyltransferase (C-12-decarboxylating) (rxn07589): S-adenosyl-L-homocysteine + Co-precorrin-8X + CO2 <=> Co-precorrin-7 + S-adenosyl-L-methionine [cytoplasm]. Genes: peg.4520. EC 2.1.1.196
- cobalt-precorrin-4 methyltransferase (rxn04048): S-adenosyl-L-homocysteine + Cobalt-precorrin 5 <=> S-adenosyl-L-methionine + 7 H(+) + Co-precorrin-4 [cytoplasm]. Genes: peg.4516. EC 2.1.1.133
- R06859 (rxn04674): S-adenosyl-L-methionine + demethylphylloquinone => S-adenosyl-L-homocysteine + phylloquinone + H(+) [cytoplasm]. Genes: peg.4575 or peg.3545. EC 2.1.1.163
- 10-Formyltetrahydrofolate:5'-phosphoribosylglycinamide formyltransferase (rxn03004): N(2)-formyl-N(1)-(5-phospho-beta-D-ribosyl)glycinamide + (6S)-5,6,7,8-tetrahydrofolate + H(+) <=> N(1)-(5-phospho-beta-D-ribosyl)glycinamide + (6R)-10-formyltetrahydrofolate [cytoplasm]. Genes: peg.2282. EC 2.1.2.2
- 5,10-Methylenetetrahydrofolate:glycine hydroxymethyltransferase (rxn00692): (6S)-5,6,7,8-tetrahydrofolate + L-serine <=> (6R)-5,10-methylene-5,6,7,8-tetrahydrofolate + glycine + H2O [cytoplasm]. Genes: peg.1409. EC 2.1.2.1
- 5,10-Methylenetetrahydrofolate:3-methyl-2-oxobutanoate hydroxymethyltransferase (rxn00912): (6S)-5,6,7,8-tetrahydrofolate + 2-dehydropantoate <=> (6R)-5,10-methylene-5,6,7,8-tetrahydrofolate + 3-methyl-2-oxobutanoate + H2O [cytoplasm]. Genes: peg.3957. EC 2.1.2.11
- 5,10-Methylenetetrahydrofolate:dUMP C-methyltransferase (rxn01520): (6R)-5,10-methylene-5,6,7,8-tetrahydrofolate + dUMP => dTMP + 7,8-dihydrofolate [cytoplasm]. EC 2.1.1.45
- 10-Formyltetrahydrofolate:5'-phosphoribosyl-5-amino-4-imidazolecarboxamide formyltransferase (rxn03137): 5-amino-1-(5-phospho-beta-D-ribosyl)imidazole-4-carboxamide + (6R)-10-formyltetrahydrofolate <=> (6S)-5,6,7,8-tetrahydrofolate + 5-formamido-1-(5-phospho-D-ribosyl)imidazole-4-carboxamide [cytoplasm]. Genes: peg.2283. EC 2.1.2.3
- S-adenosyl-L-methionine:cobalt-precorrin-5B (C1)-methyltransferase (rxn07587): S-adenosyl-L-homocysteine + Cobalt-precorrin 6 <=> S-adenosyl-L-methionine + Co-precorrin-5B [cytoplasm]. Genes: peg.4522. EC 2.1.1.195
- S-adenosyl-L-methionine:precorrin-4 C20-methyltransferase (rxn02775): S-adenosyl-L-homocysteine + Precorrin 3A + H(+) <=> S-adenosyl-L-methionine + Precorrin 2 [cytoplasm]. Genes: peg.4519. EC 2.1.1.130
- S-adenosyl-L-methionine:uroporphyrin-III C-methyltransferase (rxn02287): 2 S-adenosyl-L-homocysteine + Precorrin 2 + 2 H(+) <=> 2 S-adenosyl-L-methionine + uroporphyrinogen III [cytoplasm]. Genes: peg.4217. EC 2.1.1.107
- S-adenosyl-L-methionine:precorrin-4 C11 methyltransferase (rxn03514): S-adenosyl-L-homocysteine + precorrin-5 <=> S-adenosyl-L-methionine + Precorrin 4 [cytoplasm]. Genes: peg.4516. EC 2.1.1.133
- S-adenosyl-L-methionine:3-(all-trans-octaprenyl)benzene-1,2-diol 2-O-methyltransferase (rxn03395): S-adenosyl-L-homocysteine + 2-methoxy-6-(all-trans-octaprenyl)phenol + H(+) <=> S-adenosyl-L-methionine + 3-(all-trans-octaprenyl)benzene-1,2-diol [cytoplasm]. EC 2.1.1.222
- UDP-L-rhamnose:flavonol-3-O-D-glucoside L-rhamnosyltransferase (rxn03397): S-adenosyl-L-methionine + 6-methoxy-2-all-trans-octaprenyl-1,4-benzoquinone => S-adenosyl-L-homocysteine + 2-methoxy-5-methyl-6-all-trans-octaprenyl-1,4-benzoquinone + H(+) [cytoplasm]. Genes: peg.4575 or peg.3545. EC 2.1.1.163, 2.1.1.201
- S-adenosyl-L-methionine:precorrin-3B C17-methyltransferase (rxn03513): S-adenosyl-L-homocysteine + Precorrin 4 + 2 H(+) <=> S-adenosyl-L-methionine + Precorrin 3B [cytoplasm]. Genes: peg.4517. EC 2.1.1.131
- carbamoyl-phosphate:L-aspartate carbamoyltransferase (rxn01018): L-aspartate + carbamoyl phosphate => N-carbamoyl-L-aspartate + H(+) + phosphate [cytoplasm]. Genes: peg.778. EC 2.1.3.2
